MapMan bin: Protein biosynthesis > mRNA quality control > NMD Nonsense-Mediated Decay > eRF1-eRF3 aberrant mRNA detection complex > component eRF1
Species: Setaria italica
Database: MapMan bin assignment (PLAZA 5.0)
Identifier: 17.3.2.1.1
Parent bin: Protein biosynthesis > mRNA quality control > NMD Nonsense-Mediated Decay > eRF1-eRF3 aberrant mRNA detection complex

Genes assigned to this bin (3):
- Seita.2G372700
- Seita.3G264300
- Seita.9G125600
